Malonyl-CoA biosynthesis in Ceuthmochares aereus

Class: Lipid metabolism. Proteins placed by automatic annotation (unreviewed entries).

Other members. Genes: Acac_0 (CEUAER_R05486, A0A7L4JTJ3)
